Tricarboxylic acid cycle in Trichoplax adhaerens

Class: Carbohydrate metabolism. Proteins placed by automatic annotation (unreviewed entries).

Sub-pathway: isocitrate from oxaloacetate
Step 1 of 2: citrate synthase (unknown stereospecificity) (EC 2.3.3.16); citrate (Si)-synthase (EC 2.3.3.1). Genes: TRIADDRAFT_54073 (B3RR13)
  oxaloacetate + acetyl-CoA + H2O = citrate + CoA + H(+) [RHEA:16845]
Step 2 of 2: aconitate hydratase (EC 4.2.1.3). Genes: TRIADDRAFT_35443 (B3RMW1)
  citrate = D-threo-isocitrate [RHEA:10336]

Sub-pathway: succinate from succinyl-CoA (ligase route)
Step 1 of 1: succinate--CoA ligase (ADP-forming) (EC 6.2.1.5); succinate--CoA ligase (GDP-forming) (EC 6.2.1.4). Genes: TRIADDRAFT_25488 (B3RWF5), TRIADDRAFT_61514 (B3SB73)
  succinate + ATP + CoA = succinyl-CoA + ADP + phosphate [RHEA:17661]
  GTP + succinate + CoA = succinyl-CoA + GDP + phosphate [RHEA:22120]
Step 1 of 1: succinate--CoA ligase (GDP-forming) (EC 6.2.1.4). Genes: TRIADDRAFT_55336 (B3RUL6)
  GTP + succinate + CoA = succinyl-CoA + GDP + phosphate [RHEA:22120]

Sub-pathway: fumarate from succinate (eukaryal route)
Step 1 of 1: succinate dehydrogenase (EC 1.3.5.1). Genes: TRIADDRAFT_63313 (B3RZ71), TRIADDRAFT_38520 (B3SD21)
  a quinone + succinate = fumarate + a quinol [RHEA:40523]

Not placed at a step:
Other members. Genes: TRIADDRAFT_61292 (B3SAK5), TRIADDRAFT_34857 (B3SF32), TRIADDRAFT_63032 (B3SFP5), TRIADDRAFT_35139 (B3SFS6)
